Organism: Musa acuminata
Source: BananaCyc enzyme list, placed on PMN pathways by enzyme name (computationally predicted pathway/genome database)

Reactions in order:
1. queuine + a guanine34 in tRNA => a queuosine34 in tRNA + guanine (EC 2.4.2.64)
   enzyme: tRNA-guanine(34) transglycosylase, encoded by MA10_G24770, MA11_G09740, MA07_G12590

Genes (3): MA10_G24770, MA11_G09740, MA07_G12590

Pathway name: queuosine biosynthesis II (queuine salvage)

Identifier: PWY-8105
Pathway class: Queuosine Biosynthesis and Salvage
Evidence in the reference record: computational
